Organism: Pseudomonas savastanoi pv. phaseolicola 1448A. Proteins placed by automatic annotation (unreviewed entries).

Sub-pathway: prephenate from chorismate
Step 1 of 1: chorismate mutase (EC 5.4.99.5). Genes: aroH (PSPPH_4849, Q48CF1)
  chorismate = prephenate [RHEA:13897]
Step 1 of 1: chorismate mutase (EC 5.4.99.5); prephenate dehydratase (EC 4.2.1.51). Genes: pheA (PSPPH_3665, Q48FM9)
  chorismate = prephenate [RHEA:13897]
  prephenate + H(+) = 3-phenylpyruvate + CO2 + H2O [RHEA:21648]

Pathway: prephenate biosynthesis (metabolic intermediate biosynthesis) in Pseudomonas savastanoi pv. phaseolicola 1448A.
